Carbohydrate metabolism > oxidative pentose phosphate pathway > oxidative phase > glucose-6-phosphate dehydrogenase
Ceratophyllum demersum, MapMan bin assignment (PLAZA 5.0)

Identifier: 3.9.1.1
Parent bin: Carbohydrate metabolism > oxidative pentose phosphate pathway > oxidative phase

Genes assigned to this bin (6):
- CDE02G0462
- CDE04G1461
- CDE05G1405
- CDE07G1416
- CDE08G0651
- CDE08G0736
